RNA polymerase - Collimonas pratensis
KEGG pathway cpra03020
Organism: Collimonas pratensis (Prokaryotes > Bacteria > Betaproteobacteria > Collimonas)
Derived from the reference map by orthology, which does not show that the pathway is active here.
Class: Genetic Information Processing > Transcription

Genes
* rpoB (CPter91_0474): DNA-directed RNA polymerase, beta subunit [K03043; EC 2.7.7.6]
* rpoC (CPter91_0475): DNA-directed RNA polymerase, beta' subunit [K03046; EC 2.7.7.6]
* rpoA (CPter91_0509): DNA-directed RNA polymerase, alpha subunit [K03040; EC 2.7.7.6]
* rpoZ (CPter91_2962): DNA-directed RNA polymerase, omega subunit [K03060; EC 2.7.7.6]
